Organism: Dietzia timorensis. Proteins placed by automatic annotation (unreviewed entries).

Member: trehalose-phosphatase (EC 3.1.3.12). Genes: BJL86_0666 (A0A173LIW7)
  alpha,alpha-trehalose 6-phosphate + H2O = alpha,alpha-trehalose + phosphate [RHEA:23420]

Pathway: trehalose biosynthesis (glycan biosynthesis) in Dietzia timorensis.
